# Protein homeostasis > proteolysis > serine-type peptidase activities > S9-class plastidial glutamyl peptidase (CGEP)

Organism: Magnolia biondii
Source: MapMan bin assignment (PLAZA 5.0)

Genes assigned to this bin (1):
- MBI18_g17316_MAGBIO

Identifier: 19.4.2.10
Parent bin: Protein homeostasis > proteolysis > serine-type peptidase activities
